Organism: Actinidia chinensis

Inferred computationally, by protein orthology, from the curated rice pathway; names of forms and residue numbers follow that pathway's proteins.

Steps (the source gives no order; links and order are inferred where one step's product is used by another):

Step 1. Expression of PhyB under long day photoperiod
Outputs: Homologues of PfrB
Location: nucleoplasm
Activators (+): Long day Photoperiod
Where:
  Homologues of PfrB = any of CEY00_Acc33061, CEY00_Acc22895
Followed by: step 2, step 4

Step 2. Expression of Hd1 under long day photoperiod
Outputs: Homologues of Hd1
Location: nucleoplasm
Activators (+): Homologues of Phosphorylated PRR37
Inhibited by: Homologues of PfrB | HDR1:OSK4 | Homologues of COP1 | Hd1:Ghd7
Where:
  Homologues of Hd1 = any of CEY00_Acc04028, CEY00_Acc02264
  HDR1:OSK4 = complex of Ghost homologue of HDR1, Homologues of OSK4
  Homologues of OSK4 = any of CEY00_Acc02323, CEY00_Acc29882, CEY00_Acc18300, CEY00_Acc04071
  Homologues of COP1 = any of CEY00_Acc09715, CEY00_Acc17492, CEY00_Acc14947
  Homologues of Phosphorylated PRR37 = any of phospho-CEY00_Acc27655, phospho-CEY00_Acc03835, phospho-CEY00_Acc01674
  phospho-CEY00_Acc27655: with phosphorylated residue
  phospho-CEY00_Acc03835: with phosphorylated residue
  phospho-CEY00_Acc01674: with phosphorylated residue
  Hd1:Ghd7 = complex of Ghost homologue of Ghd7, Homologues of Hd1
Followed by: step 3

Step 3. Formation of OsHAPL1:DTH8:Hd1 regulatory complex
Inputs: CEY00_Acc10579 + Homologues of Hd1 + CEY00_Acc00395
Outputs: OsHAPL1:DTH8:Hd1
Location: nucleoplasm
Where:
  OsHAPL1:DTH8:Hd1 = complex of CEY00_Acc10579, Homologues of Hd1, CEY00_Acc00395

Step 4. Expression of COL13
Outputs: Homologues of COL13
Location: nucleoplasm
Activators (+): Homologues of PfrB
Where:
  Homologues of COL13 = any of CEY00_Acc19613, CEY00_Acc31665

Step 5. Expression of IDS1
Outputs: Homologues of IDS1
Location: nucleoplasm
Inhibited by: Homologues of HDT701
Where:
  Homologues of IDS1 = any of CEY00_Acc32262, CEY00_Acc30199
  Homologues of HDT701 = any of CEY00_Acc14910, CEY00_Acc32134, CEY00_Acc30085, CEY00_Acc25991

Step 6. Formation of EMF2B and VIL2 complex
Inputs: Homologues of EMF2B + Homologues of VIL2
Outputs: EMF2B:VIL2
Location: nucleoplasm
Where:
  Homologues of EMF2B = any of CEY00_Acc03603, CEY00_Acc27906
  Homologues of VIL2 = any of CEY00_Acc23217, CEY00_Acc00624, CEY00_Acc09922
  EMF2B:VIL2 = complex of Homologues of EMF2B, Homologues of VIL2

Step 7. Formation of Ehd1 and TRX1 complex
Inputs: CEY00_Acc24081 + Homologues of Trx1
Outputs: Ehd3:Trx1
Location: nucleoplasm
Where:
  Homologues of Trx1 = any of CEY00_Acc00215, CEY00_Acc08874
  Ehd3:Trx1 = complex of CEY00_Acc24081, Homologues of Trx1

Members (32): CEY00_Acc00215, CEY00_Acc00395, CEY00_Acc00624, CEY00_Acc01674, CEY00_Acc02264, CEY00_Acc02323, CEY00_Acc03603, CEY00_Acc03835, CEY00_Acc04028, CEY00_Acc04071, CEY00_Acc08874, CEY00_Acc09715, CEY00_Acc09922, CEY00_Acc10579, CEY00_Acc14910, CEY00_Acc14947, CEY00_Acc17492, CEY00_Acc18300, CEY00_Acc19613, CEY00_Acc22895, CEY00_Acc23217, CEY00_Acc24081, CEY00_Acc25991, CEY00_Acc27655, CEY00_Acc27906, CEY00_Acc29882, CEY00_Acc30085, CEY00_Acc30199, CEY00_Acc31665, CEY00_Acc32134, CEY00_Acc32262, CEY00_Acc33061

These steps make up the pathway: Long day regulated expression of florigens
Plant Reactome R-ACH-8934036; GO: inflorescence development (GO:0010229)

Parent pathway: Inflorescence development